Coenzyme metabolism > tetrahydrofolate metabolism > dihydrofolate reductase
Sequoiadendron giganteum, MapMan bin assignment (PLAZA 5.0)

Identifier: 7.5.5
Parent bin: Coenzyme metabolism > tetrahydrofolate metabolism

Genes assigned to this bin (1):
- SEGI_28399
